Glutathione biosynthesis in Zygosaccharomyces rouxii

Class: Sulfur metabolism. Proteins placed by automatic annotation (unreviewed entries).

Sub-pathway: glutathione from L-cysteine and L-glutamate
Step 1 of 2: glutamate--cysteine ligase (EC 6.3.2.2). Genes: ZYRO0F01936g (C5DX36)
  L-cysteine + L-glutamate + ATP = gamma-L-glutamyl-L-cysteine + ADP + phosphate + H(+) [RHEA:13285]
Step 2 of 2: glutathione synthase (EC 6.3.2.3). Genes: ZYRO0D05390g (C5DVB6)
  gamma-L-glutamyl-L-cysteine + glycine + ATP = glutathione + ADP + phosphate + H(+) [RHEA:13557]
